Biosynthesis of type II polyketide products in Mycobacterium marseillense
Subsystem of 701042.4 (emmamglass/ProbioticsAndWomensHealth), a genome-scale metabolic model of Mycobacterium marseillense. It holds 6 reactions and 4 genes.
The model file names no subsystems; reactions are grouped by the subsystem or pathway that their identifiers have in BiGG, VMH, KEGG or MetaCyc, so a group may be only a fragment of its pathway.
Identifiers like mau:Micau_3998 are KEGG genes, often of other species, which seem to stand in for this genome's matching genes.

1. S-Adenosyl-L-Methionine:Aklanonic-Acid O-Methyltransferase, EC 2.1.1.-, 2.1.1.288
   Aklanonic acid + S-Adenosyl-L-methionine <-> Aklanonic acid methyl ester + S-Adenosyl-homocysteine  (cytosol)
   Genes: mau:Micau_3998

2. S-Adenosyl-L-Methionine:Nogalonic-Acid O-Methyltransferase, EC 2.1.1.-
   Nogalonic acid + S-Adenosyl-L-methionine <-> NAME + S-Adenosyl-homocysteine  (cytosol)
   Genes: mau:Micau_3998

3. aclacinomycin N:oxygen oxidoreductase, EC 1.1.3.-, 1.1.3.45
   (1R,2R,4S)-2-ethyl-2,7-dihydroxy-1-(methoxycarbonyl)-6,11-dioxo-4-{[2,3,6-trideoxy-4-O-{2,6-dideoxy-4-O-[(2S,5S,6S)-5-hydroxy-6-methyltetrahydro-2H-pyran-2-yl]-alpha-L-lyxo-hexopyranosyl}-3-(dimethylammonio)-alpha-L-lyxo-hexopyranosyl]oxy}-1,2,3,4,6,11-hexahydrotetracen-5-olate + O2 -> (1R,2R,4S)-2-ethyl-2,7-dihydroxy-1-(methoxycarbonyl)-6,11-dioxo-4-{[2,3,6-trideoxy-4-O-{2,6-dideoxy-4-O-[(2R,6S)-6-methyl-5-oxotetrahydro-2H-pyran-2-yl]-alpha-L-lyxo-hexopyranosyl}-3-(dimethylammonio)-alpha-L-lyxo-hexopyranosyl]oxy}-1,2,3,4,6,11-hexahydrotetracen-5-olate + H2O2  (cytosol)
   Genes: ag:ABI15166

4. aclacinomycin A:oxygen oxidoreductase, EC 1.3.3.-, 1.3.3.14
   O2 + (1R,2R,4S)-2-ethyl-2,7-dihydroxy-1-(methoxycarbonyl)-6,11-dioxo-4-{[2,3,6-trideoxy-4-O-{2,6-dideoxy-4-O-[(2R,6S)-6-methyl-5-oxotetrahydro-2H-pyran-2-yl]-alpha-L-lyxo-hexopyranosyl}-3-(dimethylammonio)-alpha-L-lyxo-hexopyranosyl]oxy}-1,2,3,4,6,11-hexahydrotetracen-5-olate -> (1R,2R,4S)-2-ethyl-2,7-dihydroxy-1-(methoxycarbonyl)-6,11-dioxo-4-{[2,3,6-trideoxy-4-O-{2,6-dideoxy-4-O-[(2R,6S)-6-methyl-5-oxo-5,6-dihydro-2H-pyran-2-yl]-alpha-L-lyxo-hexopyranosyl}-3-(dimethylazaniumyl)-alpha-L-lyxo-hexopyranosyl]oxy}-1,2,3,4,6,11-hexahydrotetracen-5-olate + H2O2  (cytosol)
   Genes: ag:ABI15166

5. rxn04527
   (S)-DNPA + 2 H+ <-> 5-Deoxodihydrokalafungin  (cytosol)
   Genes: sdv:BN159_2506

6. epsilon-rhodomycin-T acylhydrolase
   epsilon-Rhodomycin T + H2O <-> 15-Demethoxy-epsilon-rhodomycin + H+ + Methanol  (cytosol)
   Genes: ag:AAA83422